Clusters of the STRING functional association network
Organism: Pan troglodytes

Homer family, and Metabotropic glutamate receptor, Homer-binding domain: GRM5, HOMER2, HOMER3, GRM1, HOMER1
Polyubiquitination (PEST) N-terminal domain of MAGUK, and Junction-associated protein Tjap1/BEGAIN: LLGL2, DLG1, DLG3, TJAP1, DLG2
GABA-A receptor complex: NSF, PLCL1, GABRG1, GABRA4, GABRB1, GABRA6, GABRP, GABRR1, GABRE, GABRA3, GABRQ, GABRG2, GABRA2, GABRD, GABRR3, GABRA1, GABRR2, GABRB3, ENSPTRP00000082726, GABRA5, ARHGEF9, GABRG3, GABRA3-2, GABRB2
GABA-gated chloride ion channel activity, and CDC48, domain 2: NSF, PLCL1, GABRG1, GABRA4, GABRB1, GABRA6, GABRE, GABRA3, GABRQ, GABRG2, GABRD, GABRA1, GABRB3, GABRA5, GABRG3, GABRA3-2, GABRB2
GABA-gated chloride ion channel activity, and CDC48, domain 2: NSF, PLCL1, GABRG1, GABRA4, GABRB1, GABRA6, GABRA3, GABRQ, GABRD, GABRB3, GABRA5, GABRG3
GABA-gated chloride ion channel activity, and CDC48, domain 2: NSF, GABRG1, GABRA4, GABRB1, GABRA6, GABRD, GABRB3
Gamma-aminobutyric-acid A receptor, alpha subunit, and Gamma-aminobutyric acid receptor subunit gamma-1/4: PLCL1, GABRA3, GABRQ, GABRA5, GABRG3
Mixed, incl. Positive regulation of antibacterial peptide production, and Positive regulation of long-term synaptic depression: GJD4, FXYD4, SLC35G1, CBLN1, PCP2, PGC, KCNB2, PLCE1, PLCD4, CACNG4, SERTM1, ENSPTRP00000079657, GRID2, INPP5A
Positive regulation of antibacterial peptide production, and EamA domain: SLC35G1, PGC, PLCE1, ENSPTRP00000079657, INPP5A
Mixed, incl. Potassium channel, voltage dependent, Kv2, and Serine-rich and transmembrane domain-containing protein: GJD4, FXYD4, KCNB2, PLCD4, CACNG4, SERTM1
Mixed, incl. Potassium channel, voltage-dependent, EAG, and Domain of unknown function (DUF4683): KCNH1, CUTA, NR6A1, SYNGAP1, AHDC1-2
Mixed, incl. Immunity-related GTPases-like, and Niban-like: NIBAN1, DLG5, ZNF300, NKX2-3, IRGM
Trafficking of GluR2-containing AMPA receptors, and Tetraspanin, EC2 domain superfamily: TMEM35B, PTGFRN, TSPAN15, TSPAN14, TSPAN18, CD9, PICK1, NSG1, TSPAN17, TSPAN7, TSPAN6, TMEM35A-2, GRIP2, LOC739666, FKBP11, GRIP1, GRIPAP1, TMEM35A, TSPAN16, ENSPTRP00000089475
Trafficking of GluR2-containing AMPA receptors, and interleukin-5 receptor complex: PICK1, NSG1, TSPAN7, TSPAN6, TMEM35A-2, GRIP2, LOC739666, GRIP1, GRIPAP1, TMEM35A, ENSPTRP00000089475
Mixed, incl. interleukin-5 receptor complex, and Glutamate receptor-interacting protein 1/2: PICK1, TSPAN7, TSPAN6, GRIP2, LOC739666, ENSPTRP00000089475
Myoblast fusion involved in skeletal muscle regeneration, and Tetraspanin-enriched microdomain: PTGFRN, TSPAN15, TSPAN14, CD9, FKBP11
Heat shock transcription factor family, and Heat shock factor binding 1: HSF4, TMEM59L, DNAJC9, HSBP1L1, HSF2
Receptor-type tyrosine-protein phosphatases, and Leucine-rich repeat, typical subtype: LRRC39, AMIGO1, LINGO4, LRRTM3, PPFIBP2, LRRC4C, TENM4, REP15, LRRC28, LRRC59, PTPRS, ADGRL1, LRFN3, LRRC4B, FLRT3, LRRC2, LRRC58, SLITRK3, LRRC15, NRROS, TENM2, LRRC4, ECM2, LRRC26, IL1RAPL1, TENM1, PTPRT, PTPRE, UNC5CL, LRRC20, LRRN3, PTPRD, LRRN2, UNC5D, VASN, PTPRA, LRFN4, LRFN5, PPFIA2, PPFIBP1, LRRC10B, PTPN3, ADGRL2, FLRT2, PODNL1, PTPRF, PPFIA3, ADGRL3, NTNG1, ENSPTRP00000085189, FSD2, PPFIA4, ENSPTRP00000091594, NTNG2, PODN
Mixed, incl. GPCR, family 2, latrophilin, and YD repeat: AMIGO1, LRRTM3, TENM4, LRRC28, LRRC59, ADGRL1, FLRT3, LRRC2, LRRC58, LRRC15, NRROS, TENM2, ECM2, LRRC26, TENM1, UNC5CL, LRRC20, LRRN3, LRRN2, UNC5D, LRRC10B, ADGRL2, FLRT2, PODNL1, ADGRL3
Mixed, incl. GPCR, family 2, latrophilin, and YD repeat: AMIGO1, TENM4, ADGRL1, FLRT3, TENM2, TENM1, UNC5CL, LRRN2, UNC5D, ADGRL2, FLRT2, ADGRL3
GPCR, family 2, latrophilin, and YD repeat: TENM4, ADGRL1, FLRT3, TENM2, TENM1, ADGRL2, ADGRL3
Mostly uncharacterized, incl. Transforming growth factor beta1 activation, and Collagen V binding: LRRTM3, LRRC28, LRRC59, LRRC2, LRRC58, LRRC15, NRROS, ECM2, LRRC26, LRRC20, LRRC10B, PODNL1
Mixed, incl. Transforming growth factor beta1 activation, and Positive regulation of amyloid-beta formation: LRRTM3, LRRC2, NRROS, LRRC20, LRRC10B, PODNL1
Receptor-type tyrosine-protein phosphatases, and Receptor tyrosine-protein phosphatase, alpha/epsilon-type: PPFIBP2, LRRC4C, REP15, PTPRS, LRFN3, LRRC4B, SLITRK3, LRRC4, IL1RAPL1, PTPRT, PTPRE, PTPRD, VASN, PTPRA, LRFN4, LRFN5, PPFIA2, PPFIBP1, PTPN3, PTPRF, PPFIA3, NTNG1, ENSPTRP00000085189, PPFIA4, ENSPTRP00000091594, NTNG2
Synaptic membrane adhesion: LRRC4C, PTPRS, LRFN3, LRRC4B, SLITRK3, LRRC4, IL1RAPL1, PTPRD, VASN, LRFN4, LRFN5, PTPRF, NTNG1, ENSPTRP00000085189, NTNG2
Synaptic membrane adhesion: PTPRS, LRFN3, LRRC4B, SLITRK3, IL1RAPL1, PTPRD, LRFN4, LRFN5, PTPRF, ENSPTRP00000085189
Trans-synaptic signaling by trans-synaptic complex, and Gephyrin clustering involved in postsynaptic density assembly: SLITRK3, IL1RAPL1, PTPRD, LRFN5, ENSPTRP00000085189
LAR-interacting protein, Liprin, and Receptor tyrosine-protein phosphatase, alpha/epsilon-type: PPFIBP2, PTPRE, PTPRA, PPFIA2, PPFIBP1, PPFIA3, PPFIA4, ENSPTRP00000091594
Mixed, incl. LRRC8, pannexin-like TM region, and Kelch motif: BEST4, LRRC8C, TTYH2, LRRC8E, LRRC8A, LRRC8B, RABEPK, ZNF358, ANO1, ZNF557
LRRC8, pannexin-like TM region, and Glial cell projection elongation: BEST4, LRRC8C, LRRC8A, LRRC8B, ANO1
Mixed, incl. Aryl hydrocarbon receptor signalling, and Steroid hormone receptor complex assembly: AIP, FKBP4, AHSA1, AIPL1, CDC37, NKTR, NR3C1, FKBP5, HSP90AB1, AHR, AARSD1, CK820_G0015156, NR3C2, TTC28, ENSPTRP00000062610, PPP5C, ENSPTRP00000067051, PPIG, ENSPTRP00000070741, HSP90AA1, SUGT1, ENSPTRP00000075333, LOC101057895, AR, CK820_G0024813, ENSPTRP00000078130, ENSPTRP00000078953, CK820_G0015156-2, ENSPTRP00000082908, LOC473133, ENSPTRP00000086478, LOC107968084, PTGES3, LOC739615, ENSPTRP00000093582, LOC461365
Dedicator of cytokinesis C, C2 domain, and TP53 Regulates Transcription of Caspase Activators and Caspases: DOCK6, LRCH4, DOCK8, LHFPL1, LRCH2, DOCK7, LRCH4-2, ENSPTRP00000086760, LRCH3, ENSPTRP00000090690
Dedicator of cytokinesis C, C2 domain, and Septin cytoskeleton organization: DOCK6, LRCH4, DOCK8, DOCK7, LRCH3
Mixed, incl. Attenuation phase, and Activator of Hsp90 ATPase, Aha1: FKBP4, AHSA1, CDC37, NKTR, NR3C1, FKBP5, HSP90AB1, AARSD1, CK820_G0015156, NR3C2, TTC28, ENSPTRP00000062610, PPP5C, ENSPTRP00000067051, PPIG, ENSPTRP00000070741, HSP90AA1, LOC101057895, AR, ENSPTRP00000078953, CK820_G0015156-2, LOC473133, LOC107968084, PTGES3, LOC739615, ENSPTRP00000093582
Flotillin family, and Med25/PTOV1: TMEM79, MPZL3, PTOV1, FLOT1, FLOT2
Mixed, incl. Synaptotagmin-14/14L/16, and Proteoglycan sulfotransferase activity: LRRN1, ANO10, LRRC1, GAL3ST4, TINAG, OR5B17, OR5B3, SYT14
Mixed, incl. Telomerase holoenzyme complex assembly, and Steroid hormone receptor complex assembly: FKBP4, AHSA1, CDC37, NR3C1, FKBP5, HSP90AB1, PPP5C, ENSPTRP00000067051, HSP90AA1, AR, LOC107968084, PTGES3, ENSPTRP00000093582
Voltage-gated potassium channel complex, and Inward rectifier potassium channel activity: KCNQ4, KCNA10, KCNA3, KCNC1, KCNA1, KCNA5, KCNJ2, KCNJ14, KCNQ2, KCNE1, KCNN2, KCNMB1, KCNV1, KCNQ3, KCND1, KCNN3, KCNK5, KCNJ13, KCNIP4, KCNH2, KCNA6, KCNH5, RNF207, KCNE2, KCNU1, DPP6, KCNN4, KCND3, KCNE3, KCNAB1, KCNMA1, KCNA2, ENSPTRP00000063585, KCNAB2, KCNIP2, KCNMB3, KCND2, ENSPTRP00000068927, KCNQ5, KCNMB4, KCNJ4, ERG, KCNJ12, ENSPTRP00000083904, ENSPTRP00000086934, CK820_G0056661, KCNN1, KCNH6, KCNQ1, KCNC4, KCNIP1, ENSPTRP00000089555, KCNMB2, ENSPTRP00000091918
Voltage gated Potassium channels, and Classical Kir channels: KCNQ4, KCNA10, KCNA3, KCNC1, KCNA1, KCNA5, KCNJ2, KCNJ14, KCNQ2, KCNE1, KCNV1, KCNQ3, KCND1, KCNK5, KCNJ13, KCNIP4, KCNH2, KCNA6, KCNH5, RNF207, KCNE2, DPP6, KCND3, KCNE3, KCNAB1, KCNA2, ENSPTRP00000063585, KCNAB2, KCNIP2, KCND2, ENSPTRP00000068927, KCNQ5, KCNJ4, ERG, KCNJ12, ENSPTRP00000083904, ENSPTRP00000086934, CK820_G0056661, KCNH6, KCNQ1, KCNC4, KCNIP1, ENSPTRP00000089555, ENSPTRP00000091918
Voltage gated Potassium channels, and Classical Kir channels: KCNQ4, KCNA10, KCNA3, KCNC1, KCNA1, KCNA5, KCNJ2, KCNJ14, KCNQ2, KCNE1, KCNV1, KCNQ3, KCND1, KCNK5, KCNJ13, KCNIP4, KCNH2, KCNA6, KCNH5, KCNE2, DPP6, KCND3, KCNE3, KCNAB1, KCNA2, ENSPTRP00000063585, KCNAB2, KCNIP2, KCND2, KCNQ5, KCNJ4, KCNJ12, ENSPTRP00000083904, ENSPTRP00000086934, CK820_G0056661, KCNQ1, KCNC4, KCNIP1, ENSPTRP00000089555
